Pantothenate and CoA biosynthesis in Microvirga mediterraneensis
Subsystem of 2754695.3 (emmamglass/ProbioticsAndWomensHealth), a genome-scale metabolic model of Microvirga mediterraneensis. It holds 13 reactions and 19 genes.
The model file names no subsystems; reactions are grouped by the subsystem or pathway that their identifiers have in BiGG, VMH, KEGG or MetaCyc, so a group may be only a fragment of its pathway.
Identifiers like moc:BB934_19350 are KEGG genes, often of other species, which seem to stand in for this genome's matching genes.

1. Acetolactate Synthase, EC 2.2.1.6
   2 Pyruvate + H+ → ALCTT + CO2  (cytosol)
   Genes: moc:BB934_19350 or moc:BB934_19360 or moc:BB934_10690

2. 2,3-Dihydroxy-3-Methylbutanoate:Nadp+ Oxidoreductase (Isomerizing), EC 1.1.1.86
   NADPH + H+ + ALCTT ⇌ NADP + 2,3-Dihydroxy-isovalerate  (cytosol)
   Genes: moc:BB934_19375

3. 2,3-Dihydroxy-3-methylbutanoate hydro-lyase, EC 4.2.1.9
   2,3-Dihydroxy-isovalerate → H2O + 3-Methyl-2-oxobutanoate  (cytosol)
   Genes: moc:BB934_21260 or moc:BB934_09300 or moc:BB934_06545 or moc:BB934_41930

4. CoA:apo-[acyl-carrier-protein] pantetheinephosphotransferase, EC 2.7.8.-, 2.7.8.7
   apo-ACP + CoA ⇌ Adenosine 3-5-bisphosphate + ACP  (cytosol)
   Genes: ahm:TL08_17625 or moc:BB934_26855

5. (R)-Pantoate:NADP+ 2-oxidoreductase, EC 1.1.1.169
   Pantoate + NADP ⇌ 2-Dehydropantoate + NADPH + H+  (cytosol)
   Genes: moc:BB934_25090 or gtl:EP073_03675 or moc:BB934_25015

6. ATP:pantothenate 4'-phosphotransferase, EC 2.7.1.33, 2.7.1.34
   Pantetheine + ATP ⇌ Phosphopantetheine + ADP + H+  (cytosol)
   Genes: moc:BB934_12720

7. Pantetheine-Phosphate Adenylyltransferase, EC 2.7.7.3
   ATP + Phosphopantetheine → Dephospho-CoA + PPi  (cytosol)
   Genes: moc:BB934_21740

8. Dephospho-Coa Kinase, EC 2.7.1.24
   ATP + Dephospho-CoA → ADP + CoA + H+  (cytosol)
   Genes: moc:BB934_12775 or amo:Anamo_1411

9. Dephospho-CoA nucleotidohydrolase, EC 3.6.1.9
   H2O + Dephospho-CoA ⇌ AMP + 2 H+ + Phosphopantetheine  (cytosol)
   Genes: moc:BB934_00020

10. ATP:pantothenate 4'-phosphotransferase, EC 2.7.1.33
   PAN + ATP ⇌ ADP + H+ + 4-phosphopantothenate  (cytosol)
   Genes: moc:BB934_12720

11. (R)-4'-Phosphopantothenate:L-Cysteine Ligase, EC 6.3.2.5
   4-phosphopantothenate + CTP + L-Cysteine → PPi + CMP + 2 H+ + (R)-4'-Phosphopantothenoyl-L-cysteine  (cytosol)
   Genes: moc:BB934_11450

12. N-[(R)-4'-Phosphopantothenoyl]-L-cysteine carboxy-lyase, EC 4.1.1.36
   (R)-4'-Phosphopantothenoyl-L-cysteine + H+ → Phosphopantetheine + CO2  (cytosol)
   Genes: moc:BB934_11450

13. ATP:pantothenate 4'-phosphotransferase, EC 2.7.1.33
   N-Pantothenoylcysteine + ATP ⇌ ADP + H+ + (R)-4'-Phosphopantothenoyl-L-cysteine  (cytosol)
   Genes: moc:BB934_12720